Organism: Populus trichocarpa
Source: MapMan bin assignment (PLAZA 5.0)

DNA-binding factor (2):
LOC112328771, LOC18101336

Regulatory protein (1):
- LOC7494390 (uncharacterized LOC7494390)

MapMan bin: Chromatin organisation > organelle machinery > plastid nucleoid-associated activities
Identifier: 12.6.2
Parent bin: Chromatin organisation > organelle machinery
Child terms with annotated genes: Chromatin organisation > organelle machinery > plastid nucleoid-associated activities > DNA-binding factor (PEND) (2); Chromatin organisation > organelle machinery > plastid nucleoid-associated activities > regulatory protein (TCP34) (1)
